Glutamate metabolism in Clostridium josui JCM 17888
Subsystem of EMBL GEMs Clostridium josui JCM 17888, a genome-scale metabolic model of Clostridium josui JCM 17888. It holds 5 reactions and 10 genes.
The model file names no subsystems; reactions are grouped by the subsystem or pathway that their identifiers have in BiGG, VMH, KEGG or MetaCyc, so a group may be only a fragment of its pathway.

1. Glutamine synthetase (GLNS), EC 6.3.1.2
   ATP + L-Glutamate + Ammonium → ADP + L-Glutamine + H+ + Phosphate  (cytosol)
   Genes: WP_024831812.1 or WP_024831820.1

2. Glutamate synthase  NADH2 (GLUSx), EC 1.4.1.14
   2-Oxoglutarate + L-Glutamine + H+ + Nicotinamide adenine dinucleotide - reduced → 2 L-Glutamate + Nicotinamide adenine dinucleotide  (cytosol)
   Genes: WP_014312452.1 and WP_024831813.1 and WP_024831814.1 and WP_024831815.1 and WP_024831816.1

3. Glutamate Decarboxylase (GLUDC), EC 4.1.1.15
   L-Glutamate + H+ → 4-Aminobutanoate + CO2  (cytosol)
   Genes: WP_024833281.1

4. Glutamate dehydrogenase (NADP) (GLUDy), EC 1.4.1.4
   L-Glutamate + H2O + Nicotinamide adenine dinucleotide phosphate ⇌ 2-Oxoglutarate + H+ + Nicotinamide adenine dinucleotide phosphate - reduced + Ammonium  (cytosol)
   Genes: WP_024831804.1

5. Glutamate synthase (NADPH) (GLUSy), EC 1.4.1.13
   2-Oxoglutarate + L-Glutamine + H+ + Nicotinamide adenine dinucleotide phosphate - reduced → 2 L-Glutamate + Nicotinamide adenine dinucleotide phosphate  (cytosol)
   Genes: WP_024831815.1 and WP_024831939.1